A KEGG organism pathway
Organism: Acinetobacter junii (Prokaryotes > Bacteria > other Gammaproteobacteria > Acinetobacter)
Derived from the reference map by orthology, which does not show that the pathway is active here.

Reaction sequence 1:
Step 1: Pyruvate + Thiamin diphosphate => 2-(alpha-Hydroxyethyl)thiamine diphosphate. Pyruvate + Thiamin diphosphate <=> 2-(alpha-Hydroxyethyl)thiamine diphosphate + CO2 (R00014, EC 1.2.4.1). Catalysed by pyruvate dehydrogenase E1 component: BVL33_02180.
Step 2: 2-(alpha-Hydroxyethyl)thiamine diphosphate + Enzyme N6-(lipoyl)lysine <=> [Dihydrolipoyllysine-residue acetyltransferase] S-acetyldihydrolipoyllysine + Thiamin diphosphate (R03270, EC 1.2.4.1). Catalysed by pyruvate dehydrogenase E1 component: BVL33_02180.
Step 3: [Dihydrolipoyllysine-residue acetyltransferase] S-acetyldihydrolipoyllysine <=> Acetyl-CoA + Enzyme N6-(dihydrolipoyl)lysine. Acetyl-CoA + Enzyme N6-(dihydrolipoyl)lysine <=> CoA + [Dihydrolipoyllysine-residue acetyltransferase] S-acetyldihydrolipoyllysine (R02569, EC 2.3.1.12). Catalysed by pyruvate dehydrogenase E2 component (dihydrolipoyllysine-residue acetyltransferase): BVL33_02185.
* Alternative to steps 1-3: Pyruvate => Acetyl-CoA. Pyruvate + CoA + NAD+ <=> Acetyl-CoA + CO2 + NADH + H+ (R00209, EC 1.2.1.104). Catalysed by pyruvate dehydrogenase E1 component: BVL33_02180; dihydrolipoyl dehydrogenase: BVL33_13570; pyruvate dehydrogenase E2 component (dihydrolipoyllysine-residue acetyltransferase): BVL33_02185.
Step 4: Enzyme N6-(dihydrolipoyl)lysine <=> Enzyme N6-(lipoyl)lysine. Enzyme N6-(dihydrolipoyl)lysine + NAD+ <=> Enzyme N6-(lipoyl)lysine + NADH + H+ (R07618, EC 1.8.1.4). Catalysed by dihydrolipoyl dehydrogenase: BVL33_13570.

Reaction sequence 2:
Step 1: Acetyl-CoA <=> Acetyl phosphate. Acetyl-CoA + Orthophosphate <=> CoA + Acetyl phosphate (R00230, EC 2.3.1.8). Catalysed by phosphate acetyltransferase: BVL33_03790.
Step 2: Acetyl phosphate <=> Acetate. ATP + Acetate <=> ADP + Acetyl phosphate (R00315, EC 2.7.2.1). Catalysed by acetate kinase: BVL33_03795.

Reaction sequence 3:
Step 1: Phosphoenolpyruvate + CO2 => Oxaloacetate. Orthophosphate + Oxaloacetate <=> H2O + Phosphoenolpyruvate + CO2 (R00345, EC 4.1.1.31). Catalysed by phosphoenolpyruvate carboxylase: BVL33_01595.
Step 2: Oxaloacetate <=> (S)-Malate. (S)-Malate + NAD+ <=> Oxaloacetate + NADH + H+ (R00342, EC 1.1.1.37). Catalysed by malate dehydrogenase: BVL33_15025.

Further reactions:
* (S)-Malate <=> Pyruvate + CO2. (S)-Malate + NADP+ <=> Pyruvate + CO2 + NADPH + H+ (R00216, EC 1.1.1.40). Catalysed by malate dehydrogenase (oxaloacetate-decarboxylating)(NADP+): BVL33_12375.
* Pyruvate <=> Phosphoenolpyruvate. ATP + Pyruvate + H2O <=> AMP + Phosphoenolpyruvate + Orthophosphate (R00199, EC 2.7.9.2). Catalysed by pyruvate, water dikinase: BVL33_12090.
* Acetate <=> Acetyl adenylate. ATP + Acetate <=> Diphosphate + Acetyl adenylate (R00316, EC 6.2.1.1). Catalysed by acetyl-CoA synthetase: BVL33_02290.
* Acetyl adenylate <=> Acetyl-CoA. Acetyl adenylate + CoA <=> AMP + Acetyl-CoA (R00236, EC 6.2.1.1). Catalysed by acetyl-CoA synthetase: BVL33_02290.
* Acetyl-CoA => Acetoacetyl-CoA. 2 Acetyl-CoA <=> CoA + Acetoacetyl-CoA (R00238, EC 2.3.1.9). Catalysed by acetyl-CoA C-acetyltransferase: BVL33_11705, BVL33_09790, BVL33_14345, BVL33_14405.
* Acetyl-CoA => (S)-Malate. (S)-Malate + CoA <=> Acetyl-CoA + H2O + Glyoxylate (R00472, EC 2.3.3.9). Catalysed by malate synthase: BVL33_10410.
* (S)-Malate <=> Pyruvate. (S)-Malate + NAD+ <=> Pyruvate + CO2 + NADH + H+ (R00214, EC 1.1.1.38). Catalysed by malate dehydrogenase (oxaloacetate-decarboxylating): BVL33_00495.
* Acetate <=> Acetyl-CoA. Succinyl-CoA + Acetate <=> Acetyl-CoA + Succinate (R10343, EC 2.8.3.18). Catalysed by succinyl-CoA:acetate CoA-transferase: BVL33_02585.
* Acetyl-CoA => Malonyl-CoA. ATP + Acetyl-CoA + HCO3- <=> ADP + Orthophosphate + Malonyl-CoA (R00742, EC 6.4.1.2). Catalysed by acetyl-CoA carboxylase, biotin carboxylase subunit: BVL33_09105; acetyl-CoA carboxylase carboxyl transferase subunit alpha: BVL33_04810; acetyl-CoA carboxylase carboxyl transferase subunit beta: BVL33_14500; acetyl-CoA carboxylase biotin carboxyl carrier protein: BVL33_09110; acetyl-CoA/propionyl-CoA/long-chain acyl-CoA carboxylase, biotin carboxylase, biotin carboxyl carrier protein: BVL33_08390.
* Acetyl-CoA => alpha-Isopropylmalate. alpha-Isopropylmalate + CoA <=> Acetyl-CoA + 3-Methyl-2-oxobutanoic acid + H2O (R01213, EC 2.3.3.13). Catalysed by 2-isopropylmalate synthase: BVL33_03730.
* Pyruvate <=> (R)-Lactate. (R)-Lactate + Quinone <=> Pyruvate + Hydroquinone (R11591, EC 1.1.5.12). Catalysed by D-lactate dehydrogenase (quinone): BVL33_08630.
* (R)-Lactate <=> Pyruvate. (R)-Lactate + NAD+ <=> Pyruvate + NADH + H+ (R00704, EC 1.1.1.28). Catalysed by D-lactate dehydrogenase (quinone): BVL33_08630.
* Oxaloacetate <=> Phosphoenolpyruvate. GTP + Oxaloacetate <=> GDP + Phosphoenolpyruvate + CO2 (R00431, EC 4.1.1.32). Catalysed by phosphoenolpyruvate carboxykinase (GTP): BVL33_13215.
* Oxaloacetate <=> Phosphoenolpyruvate. ITP + Oxaloacetate <=> IDP + Phosphoenolpyruvate + CO2 (R00726, EC 4.1.1.32). Catalysed by phosphoenolpyruvate carboxykinase (GTP): BVL33_13215.
* (S)-Malate <=> Fumarate. (S)-Malate <=> Fumarate + H2O (R01082, EC 4.2.1.2). Catalysed by fumarate hydratase, class I: BVL33_03775; fumarate hydratase, class II: BVL33_09220.
* (S)-Malate <=> Oxaloacetate. (S)-Malate + FAD <=> Oxaloacetate + FADH2 (R01257, EC 1.1.5.4). Catalysed by malate dehydrogenase (quinone): BVL33_05175.
* (S)-Lactate => Pyruvate. (S)-Lactate + 2 Ferricytochrome c <=> Pyruvate + 2 Ferrocytochrome c + 2 H+ (R00196, EC 1.1.2.3). Catalysed by L-lactate dehydrogenase (cytochrome): lldD (BVL33_08620).
* Ethanol <=> Acetaldehyde. Ethanol + NADP+ <=> Acetaldehyde + NADPH + H+ (R00746, EC 1.1.1.2). Catalysed by alcohol/geraniol dehydrogenase (NADP+): BVL33_01660.
* Acetaldehyde <=> Acetate. Acetaldehyde + NADP+ + H2O <=> Acetate + NADPH + H+ (R00711, EC 1.2.1.-). Catalysed by aldehyde dehydrogenase: BVL33_10025.
* Ethanol <=> Acetaldehyde. Ethanol + NAD+ <=> Acetaldehyde + NADH + H+ (R00754, EC 1.1.1.1). Catalysed by alcohol dehydrogenase: BVL33_09010, BVL33_13690; S-(hydroxymethyl)glutathione dehydrogenase / alcohol dehydrogenase: BVL33_08680; alcohol dehydrogenase: BVL33_10015.
* (R)-S-Lactoylglutathione => (R)-Lactate. (R)-S-Lactoylglutathione + H2O <=> Glutathione + (R)-Lactate (R01736, EC 3.1.2.6). Catalysed by hydroxyacylglutathione hydrolase: BVL33_12345, BVL33_15490.
* Methylglyoxal => (R)-Lactate. (R)-Lactate <=> Methylglyoxal + H2O (R09796, EC 4.2.1.130). Catalysed by D-lactate dehydratase / protein deglycase: BVL33_10040.
* (R)-S-Lactoylglutathione <=> Methylglyoxal. (R)-S-Lactoylglutathione <=> Glutathione + Methylglyoxal (R02530, EC 4.4.1.5). Catalysed by lactoylglutathione lyase: BVL33_07675.

Other genes on the map:
* BVL33_07475: bifunctional glyoxylate/hydroxypyruvate reductase B [K00090; EC 1.1.1.79, 1.1.1.81, 1.1.1.215]

Compounds on the reference map, across all species:
Pyruvate; Acetyl-CoA; Acetate; Oxaloacetate; Succinate; Formate; Thiamin diphosphate; Phosphoenolpyruvate; Malonyl-CoA; Acetaldehyde; Fumarate; (S)-Malate; (S)-Lactate; Acetyl phosphate; (R)-Lactate; Acetoacetyl-CoA; (S)-Lactaldehyde; Ethanol; Methylglyoxal; (R)-Lactaldehyde; (R)-2-Hydroxybutane-1,2,4-tricarboxylate; (R)-2-Ethylmalate; alpha-Isopropylmalate; Acetylenedicarboxylate; (R)-S-Lactoylglutathione; 2-Hydroxyethylenedicarboxylate; 2-(alpha-Hydroxyethyl)thiamine diphosphate; Acetyl adenylate; 2-Propylmalate; Enzyme N6-(lipoyl)lysine; Enzyme N6-(dihydrolipoyl)lysine; [Dihydrolipoyllysine-residue acetyltransferase] S-acetyldihydrolipoyllysine

Name of this pathway: Pyruvate metabolism - Acinetobacter junii
KEGG pathway ajn00620
Class: Metabolism > Carbohydrate metabolism

Modules complete in this genome:
* Phosphate acetyltransferase-acetate kinase pathway, acetyl-CoA => acetate (M00579)
* CAM (Crassulacean acid metabolism), dark (M00168)
* Pyruvate oxidation, pyruvate => acetyl-CoA (M00307)

Related pathways:
* Glycolysis / Gluconeogenesis; Citrate cycle (TCA cycle); Fatty acid biosynthesis; Alanine, aspartate and glutamate metabolism; Glycine, serine and threonine metabolism; Valine, leucine and isoleucine biosynthesis; Lysine biosynthesis; Glyoxylate and dicarboxylate metabolism; Propanoate metabolism; Butanoate metabolism; Nicotinate and nicotinamide metabolism
